Autophagy - yeast - Botrytis cinerea (gray mold)
KEGG pathway bfu04138
Organism: Botrytis cinerea (gray mold) (Eukaryotes > Fungi > Ascomycetes > Leotiomycetes)
Projected from a reference pathway through KEGG orthologs, so not all of it need apply to this organism.
Class: Cellular Processes > Transport and catabolism

[Interactions and regulation (reference wiring, genes placed by orthology)]
Bcras1/Bcras2/BCIN_16g00090 [KRAS] activates Bcpka1/Bcpka2.
Bcpka1/Bcpka2 indirectly inhibits bpk3 and BCIN_13g04910 [ATG13] by phosphorylation.
BCIN_13g04910 [ATG13] activates Bcatg9, bpk3 and BCIN_07g06790 [ATG17].
bpk3 activates Bcatg9 and Bcatg2 by phosphorylation.
Bcatg2 activates Bcatg9 and BCIN_13g04280 [WIPI1_2].
Bcatg9 binds BCIN_03g00180 [ATG27] and BCIN_11g05150 [ATG11].
Bcatg9 activates BCIN_13g04280 [WIPI1_2].
BCIN_07g06790 [ATG17] activates Bcatg9.
Bckog1 binds BCIN_01g11360 [MTOR].
Bclst8 binds BCIN_01g11360 [MTOR].
The complex of bpk3 + Bcsnf1 + BCIN_04g06720 [SAK1] activates Bcsnf1 by phosphorylation.
Bcsnf1 indirectly activates bpk3.
Bcarp2 group (Bcarp2, Bcarp3, BCIN_05g01080 [ARPC5], BCIN_09g01550 [ARPC4], BCIN_02g02030 [ARPC3], BCIN_01g06150 [ARPC1A_B], BCIN_06g06560 [ARPC2]) activates BCIN_11g05150 [ATG11].
Bclcb2/BCIN_02g06920 [SPT] inhibits the complex of Bckog1 + BCIN_01g11360 [MTOR] + Bclst8.
The complex of Bckog1 + BCIN_01g11360 [MTOR] + Bclst8 activates BPK2 by phosphorylation.
The complex of Bckog1 + BCIN_01g11360 [MTOR] + Bclst8 inhibits BCIN_13g04910 [ATG13] by phosphorylation.
BPK2 inhibits bmp3 and BCIN_15g00280 [RIM15].
bmp3 inhibits Bcpka1/Bcpka2 by phosphorylation.
The complex of BCIN_03g02750 [EIF2AK4] + Bcsui2 + Bckog1 + BCIN_01g11360 [MTOR] + Bclst8 inhibits BCIN_03g02750 [EIF2AK4] by phosphorylation.
BCIN_03g02750 [EIF2AK4] activates Bcsui2 by phosphorylation.
Bcsui2 activates BccpcA.
The complex of BCIN_12g06220 [IGBP1] + Bckog1 + BCIN_01g11360 [MTOR] + Bclst8 + BCIN_12g03880 [PPP2C] activates BCIN_12g06220 [IGBP1] by phosphorylation.
BCIN_12g06220 [IGBP1] activates BCIN_12g03880 [PPP2C].
BCIN_12g03880 [PPP2C] indirectly inhibits bpk3 by dephosphorylation.
BCIN_16g01400 [TIPRL] inhibits BCIN_12g06220 [IGBP1].
The complex of bpk3 + BCIN_10g01320 [PHO85] + BCIN_09g03330 [PCL5] inhibits BccpcA by phosphorylation.
BCIN_05g05500 [BECN] binds BCIN_08g04360 [PIK3C3].
BCIN_08g04360 [PIK3C3] activates 1-Phosphatidyl-D-myo-inositol by phosphorylation.
BCIN_12g03620 [IPMK] indirectly inhibits 1-Phosphatidyl-1D-myo-inositol 3-phosphate.
1-Phosphatidyl-1D-myo-inositol 3-phosphate activates BCIN_13g04280 [WIPI1_2].
BCIN_12g05040 [PIK3R4] activates BCIN_08g04360 [PIK3C3].
Bcymr1 activates 1-Phosphatidyl-1D-myo-inositol 3-phosphate by dephosphorylation.
Bckcs1 indirectly inhibits 1-Phosphatidyl-1D-myo-inositol 3-phosphate.
Bcatg7 activates BCIN_16g00660 [ATG12] and Bcatg8.
BCIN_01g06130 [ATG10L] activates BCIN_16g00660 [ATG12].
Bcatg5 binds BCIN_16g00660 [ATG12].
The complex of BCIN_16g00660 [ATG12] + Bcatg5 indirectly activates Bcatg8.
The complex of BCIN_16g00660 [ATG12] + Bcatg5 activates Bcatg3.
Bcatg3 activates Bcatg8.
BCIN_02g06770 [ATG4] activates Bcatg8.
BCIN_02g06770 [ATG4] inhibits the complex of Phosphatidylethanolamine + Bcatg8.

[Genes]
Bcras1 (BCIN_12g05760): Bcras1 [K07827]
Bcras2 (BCIN_04g03140): Bcras2 [K07827]
BCIN_16g00090: hypothetical protein [K07827]
Bcpka1 (BCIN_16g01130): Bcpka1 [K04345; EC 2.7.11.11]
Bcpka2 (BCIN_08g03910): Bcpka2 [K04345; EC 2.7.11.11]
BCIN_04g06720: hypothetical protein [K21157; EC 2.7.11.1]
Bcsnf1 (BCIN_14g03370): Bcsnf1 [K12761; EC 2.7.11.1]
bpk3 (BCIN_07g00720): Bpk3 [K08269; EC 2.7.11.1]
BCIN_13g04910: Bcatg13 [K08331]
BCIN_07g06790: hypothetical protein [K08329]
Bcatg9 (BCIN_15g00650): Bcatg9 [K17907]
Bcatg2 (BCIN_14g01550): Bcatg2 [K17906]
BCIN_13g04280: hypothetical protein [K17908]
BCIN_03g00180: hypothetical protein [K21141]
BCIN_11g05150: Bcatg11 [K08330]
Bcarp2 (BCIN_14g00120): Bcarp2 [K17260]
Bcarp3 (BCIN_13g05530): Bcarp3 [K18584]
BCIN_01g06150: Bcarc40 [K05757]
BCIN_06g06560: Bcarc35 [K05758]
BCIN_02g02030: Bcarc18 [K05756]
BCIN_09g01550: Bcarc19 [K05755]
BCIN_05g01080: Bcarc15 [K05754]
BPK2 (BCIN_11g06110): BPK2 [K19800; EC 2.7.11.1]
bmp3 (BCIN_09g02390): Bmp3 [K04464; EC 2.7.11.24]
BCIN_02g06920: hypothetical protein [K00654; EC 2.3.1.50]
Bclcb2 (BCIN_08g04850): Bclcb2 [K00654; EC 2.3.1.50]
Bckog1 (BCIN_06g02850): Bckog1 [K07204]
BCIN_01g11360: hypothetical protein [K07203; EC 2.7.11.1]
Bclst8 (BCIN_04g05980): Bclst8 [K08266]
BCIN_12g06220: hypothetical protein [K17606]
BCIN_12g03880: Bcpp2Ac [K04382; EC 3.1.3.16]
BCIN_16g01400: Bctip41 [K17607]
BCIN_15g00280: Bcrim15 [K12767; EC 2.7.11.36]
BCIN_03g02750: hypothetical protein [K16196; EC 2.7.11.1]
Bcsui2 (BCIN_01g00670): Bcsui2 [K03237]
BccpcA (BCIN_01g10810): BccpcA [K09464]
BCIN_10g01320: Bcpho85 [K06655; EC 2.7.11.22]
BCIN_09g03330: hypothetical protein [K21197]
Bcatg8 (BCIN_02g02570): Bcatg8 [K08341]
BCIN_05g05500: Bcvps30 [K08334]
BCIN_12g05040: Bcvps15 [K08333; EC 2.7.11.1]
BCIN_08g04360: Bcvps34 [K00914; EC 2.7.1.137]
BCIN_12g03620: Bcarg82 [K00915; EC 2.7.1.140, 2.7.1.151]
Bckcs1 (BCIN_13g03840): Bckcs1 [K07756; EC 2.7.4.21]
Bcymr1 (BCIN_10g05420): Bcymr1 [K18083; EC 3.1.3.64, 3.1.3.95]
BCIN_16g00660: Bcatg12 [K08336]
Bcatg7 (BCIN_09g04730): Bcatg7 [K08337]
BCIN_01g06130: hypothetical protein [K17888]
Bcatg5 (BCIN_09g05260): Bcatg5 [K08339]
Bcatg3 (BCIN_08g04530): Bcatg3 [K08343]
BCIN_02g06770: hypothetical protein [K08342; EC 3.4.22.-]
Bcvam7 (BCIN_10g05650): Bcvam7 [K08502]
Bcvti1 (BCIN_14g04980): Bcvti1 [K08493]
Bcykt6 (BCIN_01g00470): Bcykt6 [K08516]
BCIN_05g05700: Bcsec18 [K06027; EC 3.6.4.6]
BCIN_09g04300: Bcsec17 [K15296]
BCIN_08g04200: hypothetical protein [K07897; EC 3.6.5.2]
Bcmon1 (BCIN_06g05760): Bcmon1 [K20195]
Bcpep5 (BCIN_13g05250): Bcpep5 [K20179]
BCIN_03g01670: Bcvps16 [K20180]
Bcpep3 (BCIN_03g02620): Bcpep3 [K20181]
BCIN_07g04600: Bcvps33 [K20182]
BCIN_10g03470: hypothetical protein [K20177]
Bcvps8 (BCIN_05g03030): Bcvps8 [K20178]
Bcvam6 (BCIN_04g00100): Bcvam6 [K20183]
BCIN_02g07040: Bcvps41 [K20184]
BCIN_03g04290: Bcvps45 [K12479]
Bcap2 (BCIN_02g08590): Bcap2 [K01381; EC 3.4.23.25]
Bcap14 (BCIN_08g00720): Bcap14 [K01381; EC 3.4.23.25]
BCIN_08g04700: hypothetical protein [K01381; EC 3.4.23.25]
Bcser2 (BCIN_08g02990): Bcser2 [K01336; EC 3.4.21.48, 3.4.21.-]
Bcser1 (BCIN_10g02530): Bcser1 [K01336; EC 3.4.21.48, 3.4.21.-]
BCIN_03g05870: hypothetical protein [K17900; EC 3.1.1.3]
BCIN_08g03970: hypothetical protein [K17900; EC 3.1.1.3]
BCIN_07g06620: hypothetical protein [K06902]
BCIN_07g04640: hypothetical protein [K06902]
BCIN_05g03960: hypothetical protein [K14209]
